Organism: Chara braunii
Source: MapMan bin assignment (PLAZA 5.0)

Superoxide dismutase activities (6):
CBR_g17032, CBR_g27778, CBR_g3018, CBR_g32597, CBR_g360, CBR_g49466

Catalase (1):
CBR_g4843

Glutathione peroxidase (3):
CBR_g29495, CBR_g78796, CBR_g871

MapMan bin: Redox homeostasis > enzymatic reactive oxygen scavenging
Identifier: 10.2
Parent bin: Redox homeostasis
Child terms with annotated genes: Redox homeostasis > enzymatic reactive oxygen scavenging > superoxide dismutase activities (6); Redox homeostasis > enzymatic reactive oxygen scavenging > catalase (1); Redox homeostasis > enzymatic reactive oxygen scavenging > glutathione peroxidase (3)
